CTP biosynthesis via de novo pathway in Phascolarctos cinereus

Class: Pyrimidine metabolism. Proteins placed by automatic annotation (unreviewed entries).

Sub-pathway: CTP from UDP
Step 2 of 2: CTP synthase (glutamine hydrolyzing) (EC 6.3.4.2). Genes: CTPS1 (A0A6P5K1M7), CTPS2 (A0A6P5LX82)
  UTP + L-glutamine + ATP + H2O = CTP + L-glutamate + ADP + phosphate + 2 H(+) [RHEA:26426]
